Pathway: Purine metabolism - Sporanaerobacter sp. UW_FK_SPOR1_1
KEGG pathway spok00230
Organism: Sporanaerobacter sp. UW_FK_SPOR1_1 (Prokaryotes > Bacteria > other Bacillota > Sporanaerobacter)
Derived from the reference map by orthology, which does not show that the pathway is active here.
Only part of this genome's gene assignments is listed here.
Class: Metabolism > Nucleotide metabolism

Guanine ribonucleotide biosynthesis, IMP => GDP,GTP (module M00050, partly present)
Step 1: IMP => Xanthosine 5'-phosphate. Reaction R01130.
Step 2: Xanthosine 5'-phosphate => GMP. ATP + Xanthosine 5'-phosphate + Ammonia <=> AMP + Diphosphate + GMP (R01230, EC 6.3.5.2). Catalysed by GMP synthase (glutamine-hydrolysing): guaA (ACFWUA_02415). Alternatively: ATP + Xanthosine 5'-phosphate + L-Glutamine + H2O <=> AMP + Diphosphate + GMP + L-Glutamate (R01231, EC 6.3.5.2). Catalysed by GMP synthase (glutamine-hydrolysing): guaA.
Step 3: GMP <=> GDP. ATP + GMP <=> ADP + GDP (R00332, EC 2.7.4.8). Catalysed by guanylate kinase: gmk (ACFWUA_11125).
Step 4: GDP <=> GTP. Reaction R00330.

Further reactions
  5-Phospho-alpha-D-ribose 1-diphosphate + L-Glutamine => 5-Phosphoribosylamine. 5-Phosphoribosylamine + Diphosphate + L-Glutamate <=> L-Glutamine + 5-Phospho-alpha-D-ribose 1-diphosphate + H2O (R01072, EC 2.4.2.14). Catalysed by amidophosphoribosyltransferase: purF (ACFWUA_02295).
  5'-Phosphoribosylglycinamide => 5'-Phosphoribosyl-N-formylglycinamide. 10-Formyltetrahydrofolate + 5'-Phosphoribosylglycinamide <=> Tetrahydrofolate + 5'-Phosphoribosyl-N-formylglycinamide (R04325, EC 2.1.2.2). Catalysed by phosphoribosylglycinamide formyltransferase 1: purN (ACFWUA_02285).
  1-(5'-Phosphoribosyl)-5-amino-4-imidazolecarboxamide => 1-(5'-Phosphoribosyl)-5-formamido-4-imidazolecarboxamide. 10-Formyltetrahydrofolate + 1-(5'-Phosphoribosyl)-5-amino-4-imidazolecarboxamide <=> Tetrahydrofolate + 1-(5'-Phosphoribosyl)-5-formamido-4-imidazolecarboxamide (R04560, EC 2.1.2.3). Catalysed by phosphoribosylaminoimidazolecarboxamide formyltransferase / IMP cyclohydrolase: purH (ACFWUA_02280).
  1-(5'-Phosphoribosyl)-5-formamido-4-imidazolecarboxamide <=> IMP. IMP + H2O <=> 1-(5'-Phosphoribosyl)-5-formamido-4-imidazolecarboxamide (R01127, EC 3.5.4.10). Catalysed by phosphoribosylaminoimidazolecarboxamide formyltransferase / IMP cyclohydrolase: purH.
  IMP => Inosine. IMP + H2O <=> Inosine + Orthophosphate (R01126, EC 3.1.3.5). Catalysed by 5'/3'-nucleotidase: surE (ACFWUA_05085); 5'-nucleotidase / UDP-sugar diphosphatase: lysM (ACFWUA_03610).
  AMP => Adenosine. AMP + H2O <=> Adenosine + Orthophosphate (R00183, EC 3.1.3.5). Catalysed by 5'/3'-nucleotidase: surE; 5'-nucleotidase / UDP-sugar diphosphatase: lysM.
  AMP <=> ADP. ATP + AMP <=> 2 ADP (R00127, EC 2.7.4.3). Catalysed by adenylate kinase: ACFWUA_07070.
  GMP => Guanosine. GMP + H2O <=> Guanosine + Orthophosphate (R01227, EC 3.1.3.5). Catalysed by 5'/3'-nucleotidase: surE; 5'-nucleotidase / UDP-sugar diphosphatase: lysM.
  Guanosine <=> Guanine. Guanosine + Orthophosphate <=> Guanine + alpha-D-Ribose 1-phosphate (R02147, EC 2.4.2.15). Catalysed by guanosine phosphorylase: ACFWUA_01985.
  Hypoxanthine => IMP. IMP + Diphosphate <=> Hypoxanthine + 5-Phospho-alpha-D-ribose 1-diphosphate (R01132, EC 2.4.2.8). Catalysed by hypoxanthine phosphoribosyltransferase: hpt (ACFWUA_00275), hpt (ACFWUA_06510).
  dAMP <=> dADP. ATP + dAMP <=> ADP + dADP (R01547, EC 2.7.4.3). Catalysed by adenylate kinase: ACFWUA_07070.
  dAMP <=> Deoxyadenosine. dAMP + H2O <=> Deoxyadenosine + Orthophosphate (R02088, EC 3.1.3.5). Catalysed by 5'/3'-nucleotidase: surE; 5'-nucleotidase / UDP-sugar diphosphatase: lysM.
  Xanthine => Xanthosine 5'-phosphate. Xanthosine 5'-phosphate + Diphosphate <=> Xanthine + 5-Phospho-alpha-D-ribose 1-diphosphate (R02142, EC 2.4.2.8). Catalysed by hypoxanthine phosphoribosyltransferase: hpt.
  Xanthosine 5'-phosphate => Xanthosine. Xanthosine 5'-phosphate + H2O <=> Xanthosine + Orthophosphate (R02719, EC 3.1.3.5). Catalysed by 5'/3'-nucleotidase: surE; 5'-nucleotidase / UDP-sugar diphosphatase: lysM.
  Guanine => GMP. GMP + Diphosphate <=> Guanine + 5-Phospho-alpha-D-ribose 1-diphosphate (R01229, EC 2.4.2.8). Catalysed by hypoxanthine phosphoribosyltransferase: hpt.
  dGMP <=> Deoxyguanosine. dGMP + H2O <=> Deoxyguanosine + Orthophosphate (R01968, EC 3.1.3.5). Catalysed by 5'/3'-nucleotidase: surE; 5'-nucleotidase / UDP-sugar diphosphatase: lysM.
  dGMP <=> dGDP. ATP + dGMP <=> ADP + dGDP (R02090, EC 2.7.4.8). Catalysed by guanylate kinase: gmk.
  dZMP => dZDP. dZMP + ATP <=> dZDP + ADP (R12852, EC 2.7.4.8). Catalysed by guanylate kinase: gmk.
  3'-AMP => Adenosine. 3'-AMP + H2O <=> Adenosine + Orthophosphate (R01562, EC 3.1.3.6). Catalysed by 5'/3'-nucleotidase: surE.
  Guanosine 3'-phosphate => Guanosine. Guanosine 3'-phosphate + H2O <=> Guanosine + Orthophosphate (R02148, EC 3.1.3.6). Catalysed by 5'/3'-nucleotidase: surE.
